IMP biosynthesis via de novo pathway in Pseudomonas duriflava

Class: Purine metabolism. Proteins placed by automatic annotation (unreviewed entries).

Sub-pathway: IMP from 5-formamido-1-(5-phospho-D-ribosyl)imidazole-4-carboxamide
Step 1 of 1: IMP cyclohydrolase (EC 3.5.4.10); phosphoribosylaminoimidazolecarboxamide formyltransferase (EC 2.1.2.3). Genes: purH (IQ22_00070, A0A562QQL4)
  IMP + H2O = 5-formamido-1-(5-phospho-D-ribosyl)imidazole-4-carboxamide [RHEA:18445]
  (6R)-10-formyltetrahydrofolate + 5-amino-1-(5-phospho-beta-D-ribosyl)imidazole-4-carboxamide = 5-formamido-1-(5-phospho-D-ribosyl)imidazole-4-carboxamide + (6S)-5,6,7,8-tetrahydrofolate [RHEA:22192]

Sub-pathway: N(1)-(5-phospho-D-ribosyl)glycinamide from 5-phospho-alpha-D-ribose 1-diphosphate
Step 1 of 2: amidophosphoribosyltransferase (EC 2.4.2.14). Genes: purF (IQ22_02936, A0A562Q8S3)
  5-phospho-beta-D-ribosylamine + L-glutamate + diphosphate = 5-phospho-alpha-D-ribose 1-diphosphate + L-glutamine + H2O [RHEA:14905]
Step 2 of 2: phosphoribosylamine--glycine ligase (EC 6.3.4.13). Genes: purD (IQ22_00069, A0A562QNU6)
  5-phospho-beta-D-ribosylamine + glycine + ATP = N(1)-(5-phospho-beta-D-ribosyl)glycinamide + ADP + phosphate + H(+) [RHEA:17453]

Sub-pathway: N(2)-formyl-N(1)-(5-phospho-D-ribosyl)glycinamide from N(1)-(5-phospho-D-ribosyl)glycinamide (10-formyl THF route)
Step 1 of 1: phosphoribosylglycinamide formyltransferase 1 (EC 2.1.2.2). Genes: purN (IQ22_00288, A0A562QP99)
  N(1)-(5-phospho-beta-D-ribosyl)glycinamide + (6R)-10-formyltetrahydrofolate = N(2)-formyl-N(1)-(5-phospho-beta-D-ribosyl)glycinamide + (6S)-5,6,7,8-tetrahydrofolate + H(+) [RHEA:15053]

Sub-pathway: N(2)-formyl-N(1)-(5-phospho-D-ribosyl)glycinamide from N(1)-(5-phospho-D-ribosyl)glycinamide (formate route)
Step 1 of 1: phosphoribosylglycinamide formyltransferase 2 (EC 6.3.1.21). Genes: purT (IQ22_00449, A0A562QPT9)
  N(1)-(5-phospho-beta-D-ribosyl)glycinamide + formate + ATP = N(2)-formyl-N(1)-(5-phospho-beta-D-ribosyl)glycinamide + ADP + phosphate + H(+) [RHEA:24829]

Sub-pathway: 5-amino-1-(5-phospho-D-ribosyl)imidazole from N(2)-formyl-N(1)-(5-phospho-D-ribosyl)glycinamide
Step 1 of 2: phosphoribosylformylglycinamidine synthase (EC 6.3.5.3). Genes: purL (IQ22_00443, A0A562QPP5)
  N(2)-formyl-N(1)-(5-phospho-beta-D-ribosyl)glycinamide + L-glutamine + ATP + H2O = 2-formamido-N(1)-(5-O-phospho-beta-D-ribosyl)acetamidine + L-glutamate + ADP + phosphate + H(+) [RHEA:17129]
Step 2 of 2: phosphoribosylformylglycinamidine cyclo-ligase (EC 6.3.3.1). Genes: purM (IQ22_00289, A0A562QPH8)
  2-formamido-N(1)-(5-O-phospho-beta-D-ribosyl)acetamidine + ATP = 5-amino-1-(5-phospho-beta-D-ribosyl)imidazole + ADP + phosphate + H(+) [RHEA:23032]

Sub-pathway: 5-amino-1-(5-phospho-D-ribosyl)imidazole-4-carboxylate from 5-amino-1-(5-phospho-D-ribosyl)imidazole (N5-CAIR route)
Step 1 of 2: 5-(carboxyamino)imidazole ribonucleotide synthase (EC 6.3.4.18). Genes: purK (IQ22_04298, A0A562PUL2)
  5-amino-1-(5-phospho-beta-D-ribosyl)imidazole + hydrogencarbonate + ATP = 5-carboxyamino-1-(5-phospho-D-ribosyl)imidazole + ADP + phosphate + 2 H(+) [RHEA:19317]
Step 2 of 2: 5-(carboxyamino)imidazole ribonucleotide mutase (EC 5.4.99.18). Genes: purE (IQ22_04299, A0A562PTL3)
  5-carboxyamino-1-(5-phospho-D-ribosyl)imidazole + H(+) = 5-amino-1-(5-phospho-D-ribosyl)imidazole-4-carboxylate [RHEA:13193]

Sub-pathway: 5-amino-1-(5-phospho-D-ribosyl)imidazole-4-carboxamide from 5-amino-1-(5-phospho-D-ribosyl)imidazole-4-carboxylate
Step 1 of 2: phosphoribosylaminoimidazolesuccinocarboxamide synthase (EC 6.3.2.6). Genes: purC (IQ22_00328, A0A562QPD6)
  5-amino-1-(5-phospho-D-ribosyl)imidazole-4-carboxylate + L-aspartate + ATP = (2S)-2-[5-amino-1-(5-phospho-beta-D-ribosyl)imidazole-4-carboxamido]succinate + ADP + phosphate + 2 H(+) [RHEA:22628]
Step 2 of 2: adenylosuccinate lyase (EC 4.3.2.2). Genes: IQ22_02974 (A0A562Q8N3)
  N(6)-(1,2-dicarboxyethyl)-AMP = fumarate + AMP [RHEA:16853]
  (2S)-2-[5-amino-1-(5-phospho-beta-D-ribosyl)imidazole-4-carboxamido]succinate = 5-amino-1-(5-phospho-beta-D-ribosyl)imidazole-4-carboxamide + fumarate [RHEA:23920]

Sub-pathway: formate from 10-formyl-5,6,7,8-tetrahydrofolate
Step 1 of 1: formyltetrahydrofolate deformylase (EC 3.5.1.10). Genes: purU (IQ22_01035, A0A562QIL4), purU (IQ22_00244, A0A562QP51)
  (6R)-10-formyltetrahydrofolate + H2O = (6S)-5,6,7,8-tetrahydrofolate + formate + H(+) [RHEA:19833]
